Pathway: beta-Alanine metabolism - Gimesia fumaroli
KEGG pathway gfm00410
Organism: Gimesia fumaroli (Prokaryotes > Bacteria > Planctomycetota > Gimesia)
Derived from the reference map by orthology, which does not show that the pathway is active here.
Class: Metabolism > Metabolism of other amino acids

Reactions
* beta-Alanine => Pantothenate. ATP + (R)-Pantoate + beta-Alanine <=> AMP + Diphosphate + Pantothenate (R02473, EC 6.3.2.1). Catalysed by pantoate--beta-alanine ligase: panC (Enr17x_11640).
* L-Aspartate => beta-Alanine. L-Aspartate <=> beta-Alanine + CO2 (R00489, EC 4.1.1.11, 4.1.1.15). Catalysed by aspartate 1-decarboxylase: panD (Enr17x_22150); glutamate decarboxylase: gadB (Enr17x_57380).
* 3-Aminopropanal => beta-Alanine. 3-Aminopropanal + NAD+ + H2O <=> beta-Alanine + NADH + H+ (R00904, EC 1.2.1.3). Catalysed by aldehyde dehydrogenase (NAD+): puuC_1 (Enr17x_32100), feaB (Enr17x_40310).
* 4-Aminobutyraldehyde => 4-Aminobutanoate. 4-Aminobutyraldehyde + NAD+ + H2O <=> 4-Aminobutanoate + NADH + H+ (R02549, EC 1.2.1.3). Catalysed by aldehyde dehydrogenase (NAD+): puuC_1, feaB.

Compounds on the reference map, across all species
Acetyl-CoA; L-Aspartate; Malonyl-CoA; beta-Alanine; Propanoyl-CoA; Uracil; L-Histidine; 3-Oxopropanoate; Spermidine; 4-Aminobutanoate; Malonate; Carnosine; 5,6-Dihydrouracil; 4-Aminobutyraldehyde; Spermine; Propynoate; Pantothenate; Propenoyl-CoA; 1,3-Diaminopropane; 3-Hydroxypropanoate; N-Acetyl-beta-alanine; beta-Alanyl-N(pi)-methyl-L-histidine; beta-Alanyl-CoA; 3-Ureidopropionate; D-4'-Phosphopantothenate; Quinolinate; beta-Alanyl-L-arginine; beta-Alanyl-L-lysine; 3-Aminopropanal; 3-Hydroxypropionyl-CoA; beta-Nitropropanoate; 3-Aminopropiononitrile

Related pathways
* Fatty acid biosynthesis; Pyrimidine metabolism; Alanine, aspartate and glutamate metabolism; Arginine and proline metabolism; Cyanoamino acid metabolism; Propanoate metabolism; Pantothenate and CoA biosynthesis
